(R)-pantothenate biosynthesis in Segatella copri

Class: Cofactor biosynthesis. Proteins placed by automatic annotation (unreviewed entries).

Sub-pathway: (R)-pantoate from 3-methyl-2-oxobutanoate
Step 1 of 2: 3-methyl-2-oxobutanoate hydroxymethyltransferase (EC 2.1.2.11). Genes: panB (F7D20_12720, A0A6A7WEA1)
  (6R)-5,10-methylene-5,6,7,8-tetrahydrofolate + 3-methyl-2-oxobutanoate + H2O = 2-dehydropantoate + (6S)-5,6,7,8-tetrahydrofolate [RHEA:11824]

Sub-pathway: beta-alanine from L-aspartate
Step 1 of 1: aspartate 1-decarboxylase (EC 4.1.1.11). Genes: panD (F7D20_04350, A0A6A7W9N6)
  L-aspartate + H(+) = beta-alanine + CO2 [RHEA:19497]

Sub-pathway: (R)-pantothenate from (R)-pantoate and beta-alanine
Step 1 of 1: pantoate--beta-alanine ligase (AMP-forming) (EC 6.3.2.1). Genes: panC (F7D20_04355, A0A6A7W9U5)
  (R)-pantoate + beta-alanine + ATP = (R)-pantothenate + AMP + diphosphate + H(+) [RHEA:10912]
